L-valine degradation in Mesorhizobium tamadayense

Class: Amino-acid degradation. Proteins placed by automatic annotation (unreviewed entries).

Member: 3-hydroxyisobutyrate dehydrogenase (EC 1.1.1.31). Genes: mmsB (EH240_24045, A0A3P3FDW7)
  3-hydroxy-2-methylpropanoate + NAD(+) = 2-methyl-3-oxopropanoate + NADH + H(+) [RHEA:17681]
